# Alanine, aspartate and glutamate metabolism - Dendroctonus ponderosae (mountain pine beetle)
KEGG pathway dpa00250
Organism: Dendroctonus ponderosae (mountain pine beetle) (Eukaryotes > Animals > Insects > Coleoptera)
Projected from a reference pathway through KEGG orthologs, so not all of it need apply to this organism.
Class: Metabolism > Amino acid metabolism

[GABA (gamma-Aminobutyrate) shunt (module M00027, partly present)]
1) L-Glutamate => 4-Aminobutanoate. L-Glutamate <=> 4-Aminobutanoate + CO2 (R00261, EC 4.1.1.15). Catalysed by glutamate decarboxylase: 109540672.
2) 4-Aminobutanoate <=> Succinate semialdehyde. 4-Aminobutanoate + 2-Oxoglutarate <=> Succinate semialdehyde + L-Glutamate (R01648, EC 2.6.1.19). Catalysed by 4-aminobutyrate aminotransferase / (S)-3-amino-2-methylpropionate transaminase: 109539078, 109539656.
3) Succinate semialdehyde => Succinate. Reaction R00713 or R00714. No gene is listed for this step.

[Further reactions]
* L-Glutamate <=> Ammonia + 2-Oxoglutarate. L-Glutamate + NAD+ + H2O <=> 2-Oxoglutarate + Ammonia + NADH + H+ (R00243, EC 1.4.1.3). Catalysed by glutamate dehydrogenase (NAD(P)+): 109534660, 109540741, Gdh (109543076).
* L-Glutamine + 2-Oxoglutarate => L-Glutamate. 2 L-Glutamate + NAD+ <=> L-Glutamine + 2-Oxoglutarate + NADH + H+ (R00093, EC 1.4.1.14). Catalysed by glutamate synthase (NADH): 109543624, 125503707.
* L-Glutamate <=> Ammonia + 2-Oxoglutarate. L-Glutamate + NADP+ + H2O <=> 2-Oxoglutarate + Ammonia + NADPH + H+ (R00248, EC 1.4.1.3). Catalysed by glutamate dehydrogenase (NAD(P)+): 109534660, 109540741, Gdh.
* L-Glutamate => L-Glutamine. ATP + L-Glutamate + Ammonia <=> ADP + Orthophosphate + L-Glutamine (R00253, EC 6.3.1.2). Catalysed by glutamine synthetase: BBS5 (109542833), 109546372, 109546388.
* L-Glutamine => Ammonia + L-Glutamate. L-Glutamine + H2O <=> L-Glutamate + Ammonia (R00256, EC 3.5.1.2, 6.3.5.5). Catalysed by glutaminase: 109532882; carbamoyl-phosphate synthase / aspartate carbamoyltransferase / dihydroorotase: rudimentary (109533123).
* L-Glutamine => Carbamoyl phosphate. 2 ATP + L-Glutamine + HCO3- + H2O <=> 2 ADP + Orthophosphate + L-Glutamate + Carbamoyl phosphate (R00575, EC 6.3.5.5). Catalysed by carbamoyl-phosphate synthase / aspartate carbamoyltransferase / dihydroorotase: rudimentary.
* 2-Oxoglutaramate => 2-Oxoglutarate. 2-Oxoglutaramate + H2O <=> 2-Oxoglutarate + Ammonia (R00269, EC 3.5.1.3). Catalysed by omega-amidase: 109544985.
* L-Glutamine => D-Glucosamine 6-phosphate. L-Glutamine + D-Fructose 6-phosphate <=> L-Glutamate + D-Glucosamine 6-phosphate (R00768, EC 2.6.1.16). Catalysed by glutamine---fructose-6-phosphate transaminase (isomerizing): 109534516.
* L-Glutamine => 5-Phosphoribosylamine. 5-Phosphoribosylamine + Diphosphate + L-Glutamate <=> L-Glutamine + 5-Phospho-alpha-D-ribose 1-diphosphate + H2O (R01072, EC 2.4.2.14). Catalysed by amidophosphoribosyltransferase: 109544390, 109546152.
* (S)-1-Pyrroline-5-carboxylate <=> L-Glutamate. (S)-1-Pyrroline-5-carboxylate + NAD+ + 2 H2O <=> L-Glutamate + NADH + H+ (R00707, EC 1.2.1.88). Catalysed by 1-pyrroline-5-carboxylate dehydrogenase: P5CDh1 (109537087).
* (S)-1-Pyrroline-5-carboxylate <=> L-Glutamate. (S)-1-Pyrroline-5-carboxylate + NADP+ + 2 H2O <=> L-Glutamate + NADPH + H+ (R00708, EC 1.2.1.88). Catalysed by 1-pyrroline-5-carboxylate dehydrogenase: P5CDh1.
* L-Alanine <=> Pyruvate. L-Alanine + 2-Oxoglutarate <=> Pyruvate + L-Glutamate (R00258, EC 2.6.1.2). Catalysed by alanine transaminase: 109535880.
* L-Alanine => Pyruvate. L-Alanine + Glyoxylate <=> Pyruvate + Glycine (R00369, EC 2.6.1.44). Catalysed by alanine-glyoxylate transaminase / (R)-3-amino-2-methylpropionate-pyruvate transaminase: 109536139; alanine-glyoxylate transaminase / serine-glyoxylate transaminase / serine-pyruvate transaminase: 109546645.
* 2-Oxosuccinamate => Oxaloacetate. 2-Oxosuccinamate + H2O <=> Oxaloacetate + Ammonia (R00348, EC 3.5.1.3). Catalysed by omega-amidase: 109544985.
* L-Aspartate <=> Oxaloacetate. L-Aspartate + 2-Oxoglutarate <=> Oxaloacetate + L-Glutamate (R00355, EC 2.6.1.1). Catalysed by aspartate aminotransferase, cytoplasmic: Got1 (109534748), 109542327; aspartate aminotransferase, mitochondrial: Got2 (109546732).
* D-Aspartate => Oxaloacetate. D-Aspartate + H2O + Oxygen <=> Oxaloacetate + Ammonia + Hydrogen peroxide (R00359, EC 1.4.3.1). Catalysed by D-aspartate oxidase: Daao1 (109537255).
* L-Asparagine => L-Aspartate. L-Asparagine + H2O <=> L-Aspartate + Ammonia (R00485, EC 3.5.1.1). Catalysed by L-asparaginase / beta-aspartyl-peptidase: 109536620.
* L-Aspartate <=> L-Asparagine. ATP + L-Aspartate + L-Glutamine + H2O <=> AMP + Diphosphate + L-Asparagine + L-Glutamate (R00578, EC 6.3.5.4). Catalysed by asparagine synthase (glutamine-hydrolysing): 109538676.
* L-Aspartate => N6-(1,2-Dicarboxyethyl)-AMP. GTP + IMP + L-Aspartate <=> GDP + Orthophosphate + N6-(1,2-Dicarboxyethyl)-AMP (R01135, EC 6.3.4.4). Catalysed by adenylosuccinate synthase: 109545151.
* N6-(1,2-Dicarboxyethyl)-AMP => Fumarate. N6-(1,2-Dicarboxyethyl)-AMP <=> Fumarate + AMP (R01083, EC 4.3.2.2). Catalysed by adenylosuccinate lyase: 109545323.
* L-Aspartate => N-Carbamoyl-L-aspartate. Carbamoyl phosphate + L-Aspartate <=> Orthophosphate + N-Carbamoyl-L-aspartate (R01397, EC 2.1.3.2). Catalysed by carbamoyl-phosphate synthase / aspartate carbamoyltransferase / dihydroorotase: rudimentary.
* L-Aspartate => N-(L-Arginino)succinate. ATP + L-Citrulline + L-Aspartate <=> AMP + Diphosphate + N-(L-Arginino)succinate (R01954, EC 6.3.4.5). Catalysed by argininosuccinate synthase: 109541522.
* N-(L-Arginino)succinate => Fumarate. N-(L-Arginino)succinate <=> Fumarate + L-Arginine (R01086, EC 4.3.2.1). Catalysed by argininosuccinate lyase: 109539117.

[Compounds on the reference map, across all species]
Ammonia; Pyruvate; L-Glutamate; 2-Oxoglutarate; Oxaloacetate; L-Alanine; Succinate; L-Aspartate; L-Glutamine; Fumarate; L-Asparagine; Citrate; Carbamoyl phosphate; Succinate semialdehyde; 4-Aminobutanoate; D-Glucosamine 6-phosphate; D-Aspartate; N-Carbamoyl-L-aspartate; 2-Oxoglutaramate; N-Acetyl-L-aspartate; 2-Oxosuccinamate; 5-Phosphoribosylamine; N-(L-Arginino)succinate; N6-(1,2-Dicarboxyethyl)-AMP; (S)-1-Pyrroline-5-carboxylate; N-Acetylaspartylglutamate; beta-Citryl-L-glutamate; N-Acetylaspartylglutamylglutamate

[Related pathways]
* Glycolysis / Gluconeogenesis; Citrate cycle (TCA cycle); Arginine biosynthesis; Purine metabolism; Pyrimidine metabolism; Glycine, serine and threonine metabolism; Arginine and proline metabolism; Histidine metabolism; beta-Alanine metabolism; D-Amino acid metabolism; Glutathione metabolism; Amino sugar and nucleotide sugar metabolism; Pyruvate metabolism; Glyoxylate and dicarboxylate metabolism; Butanoate metabolism; Nicotinate and nicotinamide metabolism; Pantothenate and CoA biosynthesis; Porphyrin metabolism; Nitrogen metabolism
